Lipopolysaccharide biosynthesis in Aliikangiella marina

Class: Bacterial outer membrane biogenesis. Proteins placed by automatic annotation (unreviewed entries).

Member: 3-deoxy-8-phosphooctulonate synthase (EC 2.5.1.55). Genes: kdsA (FLL45_20735, A0A545T2Z9)
  D-arabinose 5-phosphate + phosphoenolpyruvate + H2O = 3-deoxy-alpha-D-manno-2-octulosonate-8-phosphate + phosphate [RHEA:14053]
Member: Kdo2-lipid IVA acyltransferase (EC 2.3.1.241). Genes: lpxL (FLL45_05830, A0A545TJX1)
  an alpha-Kdo-(2->4)-alpha-Kdo-(2->6)-lipid IVA + a fatty acyl-[ACP] = an alpha-Kdo-(2->4)-alpha-Kdo-(2->6)-(acyl)-lipid IVA + holo-[ACP] [RHEA:69396]
